Pathway: Bacterial secretion system - Mesorhizobium mediterraneum
KEGG pathway mmei03070
Organism: Mesorhizobium mediterraneum (Prokaryotes > Bacteria > Alphaproteobacteria > Mesorhizobium)
Derived from the reference map by orthology, which does not show that the pathway is active here.
Class: Environmental Information Processing > Membrane transport

Genes:
* LRP31_18900: TolC family outer membrane protein [K12340]
* sctJ (LRP31_10805): type III secretion inner membrane ring lipoprotein SctJ [K03222]
* sctR (LRP31_10775): type III secretion system export apparatus subunit SctR [K03226]
* LRP31_10770: EscS/YscS/HrcS family type III secretion system export apparatus protein [K03227]
* sctT (LRP31_10765): type III secretion system export apparatus subunit SctT [K03228]
* LRP31_10760: EscU/YscU/HrcU family type III secretion system export apparatus switch protein [K03229]
* LRP31_32830: EscU/YscU/HrcU family type III secretion system export apparatus switch protein [K03229]
* sctV (LRP31_10730): type III secretion system export apparatus subunit SctV [K03230]
* sctN (LRP31_10790): type III secretion system ATPase SctN [K03224; EC 7.4.2.8]
* sctQ (LRP31_10780): type III secretion system cytoplasmic ring protein SctQ [K03225]
* sctL (LRP31_10795): type III secretion system stator protein SctL [K03223]
* secDF (LRP31_02325): protein translocase subunit SecDF [K12257]
* secDF (LRP31_19035): protein translocase subunit SecDF [K12257]
* secE (LRP31_22395): preprotein translocase subunit SecE [K03073]
* secG (LRP31_20430): preprotein translocase subunit SecG [K03075]
* secY (LRP31_22220): preprotein translocase subunit SecY [K03076]
* yajC (LRP31_19030): preprotein translocase subunit YajC [K03210]
* yidC (LRP31_02385): membrane protein insertase YidC [K03217]
* secA (LRP31_07970): preprotein translocase subunit SecA [K03070; EC 7.4.2.8]
* ftsY (LRP31_04420): signal recognition particle-docking protein FtsY [K03110]
* secB (LRP31_03845): protein-export chaperone SecB [K03071]
* ffh (LRP31_04200): signal recognition particle protein [K03106; EC 3.6.5.4]
* LRP31_18990: twin-arginine translocase TatA/TatE family subunit [K03116]
* tatB (LRP31_18995): Sec-independent protein translocase protein TatB [K03117]
* tatC (LRP31_19000): twin-arginine translocase subunit TatC [K03118]
* LRP31_32655: TrbC/VirB2 family protein [K03197]
* LRP31_33300: TrbC/VirB2 family protein [K03197]
* LRP31_34805: TrbC/VirB2 family protein [K03197]
* LRP31_32660: VirB3 family type IV secretion system protein [K03198]
* LRP31_33295: VirB3 family type IV secretion system protein [K03198]
* LRP31_34800: VirB3 family type IV secretion system protein [K03198]
* LRP31_32685: TrbG/VirB9 family P-type conjugative transfer protein [K03204]
* LRP31_33260: TrbG/VirB9 family P-type conjugative transfer protein [K03204]
* LRP31_34765: TrbG/VirB9 family P-type conjugative transfer protein [K03204]
* LRP31_32675: type IV secretion system protein [K03201]
* LRP31_33270: type IV secretion system protein [K03201]
* LRP31_34775: type IV secretion system protein [K03201]
* LRP31_32680: type IV secretion system protein [K03203]
* LRP31_33265: type IV secretion system protein [K03203]
* LRP31_34770: type IV secretion system protein [K03203]
* LRP31_32690: TrbI/VirB10 family protein [K03195]
* virB10 (LRP31_33255): type IV secretion system protein VirB10 [K03195]
* virB10 (LRP31_34760): type IV secretion system protein VirB10 [K03195]
* LRP31_32665: DUF87 domain-containing protein [K03199; EC 7.4.2.8]
* LRP31_33290: VirB4 family type IV secretion system protein [K03199; EC 7.4.2.8]
* LRP31_34795: VirB4 family type IV secretion/conjugal transfer ATPase [K03199; EC 7.4.2.8]
* virB11 (LRP31_32695): P-type DNA transfer ATPase VirB11 [K03196; EC 7.4.2.8]
* virB11 (LRP31_33250): P-type DNA transfer ATPase VirB11 [K03196; EC 7.4.2.8]
* virB11 (LRP31_34755): P-type DNA transfer ATPase VirB11 [K03196; EC 7.4.2.8]
* LRP31_11125: conjugal transfer protein TraG [K03205; EC 7.4.2.8]
* virD4 (LRP31_32795): type IV secretion system ATPase VirD4 [K03205; EC 7.4.2.8]
* LRP31_33245: type IV secretory system conjugative DNA transfer family protein [K03205; EC 7.4.2.8]
* traG (LRP31_34560): Ti-type conjugative transfer system protein TraG [K03205; EC 7.4.2.8]
* LRP31_34750: type IV secretory system conjugative DNA transfer family protein [K03205; EC 7.4.2.8]
* vgrG (LRP31_27500): type VI secretion system tip protein VgrG [K11904]
* LRP31_27415: Hcp family type VI secretion system effector [K11903]
* tssJ (LRP31_27440): type VI secretion system lipoprotein TssJ [K11906]
* tssM (LRP31_27455): type VI secretion system membrane subunit TssM [K11891]
* tssM (LRP31_27515): type VI secretion system membrane subunit TssM [K11891]
* icmH (LRP31_27450): type IVB secretion system protein IcmH/DotU [K11892]
* tssL (LRP31_27510): type VI secretion system protein TssL, long form [K11892]
* tssH (LRP31_27395): type VI secretion system ATPase TssH [K11907]
